# RNA biosynthesis > RNA polymerase II-dependent transcription > transcription co-activation > MEDIATOR complex > other components > component MED25

Organism: Saccharum spontaneum
Source: MapMan bin assignment (PLAZA 5.0)

Genes assigned to this bin (7):
Sspon.02G0016920-2B Sspon.06G0018390-2C Sspon.02G0016920-1P Sspon.02G0016920-3C Sspon.06G0018390-1A Sspon.02G0016920-4D Sspon.02G0016920-1A

Identifier: 15.3.4.4.5.1
Parent bin: RNA biosynthesis > RNA polymerase II-dependent transcription > transcription co-activation > MEDIATOR complex > other components
